S-adenosyl-L-methionine biosynthesis in Algibacter lectus

Class: Amino-acid biosynthesis. Proteins placed by automatic annotation (unreviewed entries).

Sub-pathway: S-adenosyl-L-methionine from L-methionine
Step 1 of 1: methionine adenosyltransferase (EC 2.5.1.6). Genes: metK (DFQ06_2926, A0A090VL94)
  L-methionine + ATP + H2O = S-adenosyl-L-methionine + phosphate + diphosphate [RHEA:21080]
